Glycerol degradation via glycerol kinase pathway in Sanguibacter keddieii DSM 10542

Class: Polyol metabolism. Proteins placed by automatic annotation (unreviewed entries).

Sub-pathway: sn-glycerol 3-phosphate from glycerol
Step 1 of 1: glycerol kinase (EC 2.7.1.30). Genes: glpK (Sked_06800, D1BB74)
  glycerol + ATP = sn-glycerol 3-phosphate + ADP + H(+) [RHEA:21644]
